Organism: Solanum tuberosum
Source: MapMan bin assignment (Mercator4 v7, UniTato)

*(DAR1/2/++) (5):
Soltu.DM.01G044420, Soltu.DM.02G029890, Soltu.DM.03G012380, Soltu.DM.04G034790, Soltu.DM.05G022940

3 (3):
Soltu.DM.01G027620, Soltu.DM.03G016890, Soltu.DM.11G018530

4 (1):
Soltu.DM.07G022820

E3 ligase *(DA2) (1):
Soltu.DM.07G022670

MapMan bin: Protein homeostasis > ubiquitin-proteasome system > DAR protease system
Identifier: 19.2.6
Parent bin: Protein homeostasis > ubiquitin-proteasome system
Child terms with annotated genes: Protein homeostasis > ubiquitin-proteasome system > DAR protease system > ubiquitin-dependent protease *(DAR1/2/++) (5); 19 > 2 > 6 > 3 (3); 19 > 2 > 6 > 4 (1); Protein homeostasis > ubiquitin-proteasome system > DAR protease system > E3 ubiquitin ligase *(DA2) (1)
